A KEGG organism pathway
Organism: Streptomyces nitrosporeus (Prokaryotes > Bacteria > Actinomycetota > Streptomyces)
Projected from a reference pathway through KEGG orthologs, so not all of it need apply to this organism.

Reaction sequence 1:
(1) Ammonia => L-Glutamine. ATP + L-Glutamate + Ammonia <=> ADP + Orthophosphate + L-Glutamine (R00253, EC 6.3.1.2). Catalysed by glutamine synthetase: CP967_28350, CP967_15060, glnA (CP967_24865), CP967_25065, glnA (CP967_25090).
(2) L-Glutamine => Carbamoyl phosphate. 2 ATP + L-Glutamine + HCO3- + H2O <=> 2 ADP + Orthophosphate + L-Glutamate + Carbamoyl phosphate (R00575, EC 6.3.5.5). Catalysed by carbamoyl-phosphate synthase large subunit: CP967_29045; carbamoyl-phosphate synthase small subunit: CP967_29040.
(3) Carbamoyl phosphate => L-Citrulline. Carbamoyl phosphate + L-Ornithine <=> Orthophosphate + L-Citrulline (R01398, EC 2.1.3.3). Catalysed by ornithine carbamoyltransferase: argF (CP967_06695), CP967_19555.
(4) L-Citrulline => N-(L-Arginino)succinate. ATP + L-Citrulline + L-Aspartate <=> AMP + Diphosphate + N-(L-Arginino)succinate (R01954, EC 6.3.4.5). Catalysed by argininosuccinate synthase: CP967_06315.
(5) N-(L-Arginino)succinate => L-Arginine. N-(L-Arginino)succinate <=> Fumarate + L-Arginine (R01086, EC 4.3.2.1). Catalysed by argininosuccinate lyase: argH (CP967_28560).
(6) L-Arginine => CO2 + Ammonia. L-Arginine + 2 H2O <=> L-Ornithine + CO2 + 2 Ammonia (R13308, EC 3.5.3.27). Catalysed by arginine dihydrolase: CP967_24570.

Reaction sequence 2:
(1) L-Glutamate => N-Acetyl-L-glutamate. Acetyl-CoA + L-Glutamate <=> CoA + N-Acetyl-L-glutamate (R00259, EC 2.3.1.1). Catalysed by amino-acid N-acetyltransferase: CP967_19105; glutamate N-acetyltransferase / amino-acid N-acetyltransferase: argJ (CP967_28535), argJ (CP967_19965); N-acetylglutamate synthase: CP967_11355.
(2) N-Acetyl-L-glutamate => N-Acetyl-L-glutamate 5-phosphate. ATP + N-Acetyl-L-glutamate <=> ADP + N-Acetyl-L-glutamate 5-phosphate (R02649, EC 2.7.2.8). Catalysed by acetylglutamate kinase: argB (CP967_28540).
(3) N-Acetyl-L-glutamate 5-phosphate => N-Acetyl-L-glutamate 5-semialdehyde. N-Acetyl-L-glutamate 5-semialdehyde + Orthophosphate + NADP+ <=> N-Acetyl-L-glutamate 5-phosphate + NADPH + H+ (R03443, EC 1.2.1.38). Catalysed by N-acetyl-gamma-glutamyl-phosphate reductase: CP967_28530.
(4) N-Acetyl-L-glutamate 5-semialdehyde => N-Acetylornithine. N-Acetylornithine + 2-Oxoglutarate <=> N-Acetyl-L-glutamate 5-semialdehyde + L-Glutamate (R02283, EC 2.6.1.11). Catalysed by acetylornithine/N-succinyldiaminopimelate aminotransferase: CP967_28545.
(5) N-Acetylornithine <=> L-Ornithine. N-Acetylornithine + L-Glutamate <=> L-Ornithine + N-Acetyl-L-glutamate (R02282, EC 2.3.1.35). Catalysed by glutamate N-acetyltransferase / amino-acid N-acetyltransferase: argJ.

Further reactions:
L-Arginine => L-Ornithine + Urea. L-Arginine + H2O <=> L-Ornithine + Urea (R00551, EC 3.5.3.1). Catalysed by arginase: CP967_03820, CP967_15025.
LysW-L-glutamate => LysW-L-glutamyl 5-phosphate. LysW-L-glutamate + ATP <=> LysW-L-glutamyl 5-phosphate + ADP (R10930, EC 2.7.2.19). Catalysed by [amino group carrier protein]-L-2-aminoadipate/L-glutamate 6-kinase: CP967_01840, CP967_15195.
LysW-L-glutamyl 5-phosphate => LysW-L-glutamate 5-semialdehyde. LysW-L-glutamyl 5-phosphate + NADPH + H+ <=> LysW-L-glutamate 5-semialdehyde + NADP+ + Orthophosphate (R10931, EC 1.2.1.106). Catalysed by [amino group carrier protein]-6-phospho-L-2-aminoadipate/5-phospho-L-glutamate reductase: argC (CP967_01835), argC (CP967_15200).
L-Glutamate <=> Ammonia. L-Glutamate + NAD+ + H2O <=> 2-Oxoglutarate + Ammonia + NADH + H+ (R00243, EC 1.4.1.2, 1.4.1.3). Catalysed by glutamate dehydrogenase (NAD(P)+): CP967_01850, CP967_15185; glutamate dehydrogenase: CP967_21285.
L-Glutamate <=> Ammonia. L-Glutamate + NADP+ + H2O <=> 2-Oxoglutarate + Ammonia + NADPH + H+ (R00248, EC 1.4.1.3, 1.4.1.4). Catalysed by glutamate dehydrogenase (NAD(P)+): CP967_01850, CP967_15185; glutamate dehydrogenase (NADP+): CP967_12150.
L-Arginine <=> L-Citrulline. L-Arginine + H2O <=> L-Citrulline + Ammonia (R00552, EC 3.5.3.6). Catalysed by arginine deiminase: CP967_06290, CP967_06700.
L-Glutamine => Ammonia. L-Glutamine + H2O <=> L-Glutamate + Ammonia (R00256, EC 3.5.1.2, 6.3.5.5). Catalysed by glutaminase: CP967_14495; carbamoyl-phosphate synthase large subunit: CP967_29045; carbamoyl-phosphate synthase small subunit: CP967_29040; phosphoribosylformylglycinamidine synthase subunit PurQ / glutaminase: purQ (CP967_16220).
Urea => Ammonia + HCO3-. Urea + 2 H2O <=> HCO3- + 2 Ammonia (R13420, EC 3.5.1.5). Catalysed by urease subunit alpha: CP967_30370, CP967_05075, ureC (CP967_26270); urease subunit beta: CP967_30365, ureB (CP967_05080); urease subunit gamma: CP967_30360, CP967_05085, CP967_26255.
2-Oxoglutarate => L-Glutamate. L-Alanine + 2-Oxoglutarate <=> Pyruvate + L-Glutamate (R00258, EC 2.6.1.2). Catalysed by alanine-synthesizing transaminase: CP967_11965, CP967_26220.
2-Oxoglutarate => L-Glutamate. L-Aspartate + 2-Oxoglutarate <=> Oxaloacetate + L-Glutamate (R00355, EC 2.6.1.1). Catalysed by aspartate aminotransferase: CP967_01860, CP967_13665, CP967_15175, CP967_17230.

Compounds on the reference map, across all species:
CO2; Ammonia; L-Glutamate; 2-Oxoglutarate; L-Aspartate; L-Arginine; L-Glutamine; L-Ornithine; Urea; Fumarate; Carbamoyl phosphate; L-Citrulline; N-Acetylornithine; N-Acetyl-L-glutamate; Urea-1-carboxylate; N-Acetyl-L-glutamate 5-semialdehyde; N-(L-Arginino)succinate; N-Acetyl-L-glutamate 5-phosphate; N-Acetyl-L-citrulline; LysW-L-glutamate; LysW-L-glutamyl 5-phosphate; LysW-L-glutamate 5-semialdehyde; LysW-L-ornithine

The pathway described above: Arginine biosynthesis - Streptomyces nitrosporeus
KEGG pathway snk00220
Class: Metabolism > Amino acid metabolism

Modules complete in this genome:
Ornithine biosynthesis, glutamate => ornithine (M00028)
Arginine biosynthesis, ornithine => arginine (M00844)
Ornithine-ammonia cycle (M00978)

Related pathways:
Citrate cycle (TCA cycle); Pyrimidine metabolism; Alanine, aspartate and glutamate metabolism; Arginine and proline metabolism; D-Amino acid metabolism; Nitrogen metabolism
